Organism: Glycine max
Source: PlantRegMap
Method: promoter scan with the factor's binding motif, no further support

Genes with the motif in their promoter (1144):
Glyma.01G015800, Glyma.01G017000, Glyma.01G021700, Glyma.01G022900, Glyma.01G025500, Glyma.01G034700, Glyma.01G034800, Glyma.01G036900, Glyma.01G037000, Glyma.01G045900, Glyma.01G051900, Glyma.01G056900, Glyma.01G059100, Glyma.01G060100, Glyma.01G069600, Glyma.01G078300, Glyma.01G080600, Glyma.01G087700, Glyma.01G090400, Glyma.01G102300, Glyma.01G102900, Glyma.01G105900, Glyma.01G108900, Glyma.01G112900, Glyma.01G116500,
Glyma.01G116700, Glyma.01G118300, Glyma.01G136200, Glyma.01G138600, Glyma.01G138900, Glyma.01G140600, Glyma.01G143500, Glyma.01G146300, Glyma.01G148400, Glyma.01G151500, Glyma.01G153200, Glyma.01G156000, Glyma.01G158500, Glyma.01G169800, Glyma.01G171200, Glyma.01G175600, Glyma.01G177100, Glyma.01G177800, Glyma.01G178600, Glyma.01G181900, Glyma.01G182300, Glyma.01G183600, Glyma.01G186900, Glyma.01G197900, Glyma.01G198100,
Glyma.01G202700, Glyma.01G203400, Glyma.01G204400, Glyma.01G205300, Glyma.01G208400, Glyma.01G208500, Glyma.01G212700, Glyma.01G214200, Glyma.01G216200, Glyma.01G216700, Glyma.01G218600, Glyma.01G223100, Glyma.01G226400, Glyma.01G229300, Glyma.01G239600, Glyma.01G245000, Glyma.02G015200, Glyma.02G018600, Glyma.02G025500, Glyma.02G031600, Glyma.02G033000, Glyma.02G033700, Glyma.02G037000, Glyma.02G038800, Glyma.02G041400,
Glyma.02G076700, Glyma.02G081700, Glyma.02G089500, Glyma.02G094700, Glyma.02G099000, Glyma.02G099800, Glyma.02G105000, Glyma.02G107500, Glyma.02G127200, Glyma.02G130300, Glyma.02G140600, Glyma.02G141900, Glyma.02G144300, Glyma.02G146000, Glyma.02G148400, Glyma.02G149900, Glyma.02G153900, Glyma.02G159800, Glyma.02G160900, Glyma.02G161400, Glyma.02G164300, Glyma.02G173900, Glyma.02G174300, Glyma.02G180400, Glyma.02G187800,
Glyma.02G192700, Glyma.02G193100, Glyma.02G200400, Glyma.02G205300, Glyma.02G206600, Glyma.02G206800, Glyma.02G212900, Glyma.02G219100, Glyma.02G221100, Glyma.02G225300, Glyma.02G227900, Glyma.02G240000, Glyma.02G243900, Glyma.02G244400, Glyma.02G244900, Glyma.02G247800, Glyma.02G256900, Glyma.02G262200, Glyma.02G267300, Glyma.02G268200, Glyma.02G271000, Glyma.02G272600, Glyma.02G287600, Glyma.02G287900, Glyma.02G294200,
Glyma.02G296000, Glyma.02G296200, Glyma.02G304700, Glyma.03G006600, Glyma.03G030400, Glyma.03G034600, Glyma.03G035700, Glyma.03G036000, Glyma.03G044600, Glyma.03G050400, Glyma.03G053700, Glyma.03G056600, Glyma.03G059200, Glyma.03G066600, Glyma.03G073600, Glyma.03G075500, Glyma.03G081600, Glyma.03G082500, Glyma.03G090700, Glyma.03G097800, Glyma.03G104700, Glyma.03G107500, Glyma.03G108700, Glyma.03G109800, Glyma.03G110200,
Glyma.03G110600, Glyma.03G111700, Glyma.03G112200, Glyma.03G122700, Glyma.03G124900, Glyma.03G128100, Glyma.03G130100, Glyma.03G133800, Glyma.03G138600, Glyma.03G145400, Glyma.03G162700, Glyma.03G164300, Glyma.03G166200, Glyma.03G172300, Glyma.03G174100, Glyma.03G174700, Glyma.03G177800, Glyma.03G178000, Glyma.03G181900, Glyma.03G201200, Glyma.03G202400, Glyma.03G204800, Glyma.03G210500, Glyma.03G212700, Glyma.03G213500,
Glyma.03G214600, Glyma.03G215200, Glyma.03G215400, Glyma.03G224400, Glyma.03G241500, Glyma.03G253800, Glyma.04G005700, Glyma.04G009700, Glyma.04G010200, Glyma.04G011200, Glyma.04G011800, Glyma.04G012000, Glyma.04G018800, Glyma.04G022200, Glyma.04G024500, Glyma.04G025700, Glyma.04G026800, Glyma.04G029300, Glyma.04G047200, Glyma.04G054300, Glyma.04G063100, Glyma.04G064200, Glyma.04G065500, Glyma.04G067900, Glyma.04G068600,
Glyma.04G073800, Glyma.04G081000, Glyma.04G081100, Glyma.04G090300, Glyma.04G091700, Glyma.04G103900, Glyma.04G105400, Glyma.04G115000, Glyma.04G116900, Glyma.04G119900, Glyma.04G121700, Glyma.04G124100, Glyma.04G124400, Glyma.04G131100, Glyma.04G131600, Glyma.04G147000, Glyma.04G147400, Glyma.04G155900, Glyma.04G158600, Glyma.04G159700, Glyma.04G167700, Glyma.04G175500, Glyma.04G180600, Glyma.04G185000, Glyma.04G188600,
Glyma.04G190600, Glyma.04G193900, Glyma.04G197600, Glyma.04G200500, Glyma.04G210700, Glyma.04G211900, Glyma.04G222800, Glyma.04G225400, Glyma.04G247600, Glyma.04G249600, Glyma.04G249700, Glyma.04G256700, Glyma.05G002900, Glyma.05G008900, Glyma.05G014800, Glyma.05G023500, Glyma.05G023600, Glyma.05G026200, Glyma.05G032300, Glyma.05G038600, Glyma.05G049800, Glyma.05G050000, Glyma.05G050700, Glyma.05G062600, Glyma.05G064500,
Glyma.05G065500, Glyma.05G066300, Glyma.05G071000, Glyma.05G080300, Glyma.05G084900, Glyma.05G088500, Glyma.05G092900, Glyma.05G093400, Glyma.05G101200, Glyma.05G102400, Glyma.05G105800, Glyma.05G110100, Glyma.05G110900, Glyma.05G118300, Glyma.05G119100, Glyma.05G133300, Glyma.05G133400, Glyma.05G141200, Glyma.05G142100, Glyma.05G142800, Glyma.05G148400, Glyma.05G152600, Glyma.05G152900, Glyma.05G176300, Glyma.05G177700,
Glyma.05G184100, Glyma.05G184700, Glyma.05G191700, Glyma.05G195000, Glyma.05G198800, Glyma.05G209400, Glyma.05G220600, Glyma.05G224000, Glyma.05G224400, Glyma.05G228600, Glyma.05G232700, Glyma.05G235700, Glyma.05G245400, Glyma.05G246200, Glyma.05G247600, Glyma.05G248100, Glyma.06G005300, Glyma.06G008100, Glyma.06G011400, Glyma.06G013800, Glyma.06G017300, Glyma.06G017800, Glyma.06G019100, Glyma.06G026700, Glyma.06G028400,
Glyma.06G028600, Glyma.06G038600, Glyma.06G047600, Glyma.06G050300, Glyma.06G067400, Glyma.06G071000, Glyma.06G071100, Glyma.06G079300, Glyma.06G080500, Glyma.06G082800, Glyma.06G084100, Glyma.06G089200, Glyma.06G089300, Glyma.06G095800, Glyma.06G105000, Glyma.06G106800, Glyma.06G110900, Glyma.06G111400, Glyma.06G119100, Glyma.06G119600, Glyma.06G135400, Glyma.06G136900, Glyma.06G138100, Glyma.06G139400, Glyma.06G141600,
Glyma.06G146100, Glyma.06G155700, Glyma.06G157000, Glyma.06G157400, Glyma.06G160300, Glyma.06G164600, Glyma.06G169400, Glyma.06G170300, Glyma.06G172100, Glyma.06G172200, Glyma.06G177000, Glyma.06G177100, Glyma.06G177500, Glyma.06G192700, Glyma.06G198900, Glyma.06G199000, Glyma.06G205600, Glyma.06G206700, Glyma.06G209800, Glyma.06G221500, Glyma.06G230500, Glyma.06G231400, Glyma.06G235600, Glyma.06G247700, Glyma.06G249300,
Glyma.06G253700, Glyma.06G255800, Glyma.06G255900, Glyma.06G256900, Glyma.06G260900, Glyma.06G262200, Glyma.06G266500, Glyma.06G269200, Glyma.06G269500, Glyma.06G270400, Glyma.06G270900, Glyma.06G276900, Glyma.06G286200, Glyma.06G289800, Glyma.06G290800, Glyma.06G292600, Glyma.06G299600, Glyma.06G302800, Glyma.06G308100, Glyma.06G317000, Glyma.06G320000, Glyma.06G321600, Glyma.06G324800, Glyma.07G001200, Glyma.07G001400,
Glyma.07G004700, Glyma.07G006900, Glyma.07G021500, Glyma.07G027400, Glyma.07G027800, Glyma.07G032100, Glyma.07G034600, Glyma.07G037000, Glyma.07G037900, Glyma.07G038000, Glyma.07G038800, Glyma.07G044300, Glyma.07G044900, Glyma.07G046900, Glyma.07G047600, Glyma.07G057600, Glyma.07G058600, Glyma.07G071300, Glyma.07G087300, Glyma.07G089700, Glyma.07G100500, Glyma.07G119200, Glyma.07G119400, Glyma.07G120300, Glyma.07G137000,
Glyma.07G138400, Glyma.07G144700, Glyma.07G156100, Glyma.07G163200, Glyma.07G166100, Glyma.07G167600, Glyma.07G171500, Glyma.07G176600, Glyma.07G181900, Glyma.07G184900, Glyma.07G185800, Glyma.07G197700, Glyma.07G207500, Glyma.07G209100, Glyma.07G210200, Glyma.07G218200, Glyma.07G222900, Glyma.07G223800, Glyma.07G226800, Glyma.07G237700, Glyma.07G238600, Glyma.07G239500, Glyma.07G241400, Glyma.07G247900, Glyma.07G255000,
Glyma.07G255500, Glyma.07G255700, Glyma.07G256500, Glyma.07G259800, Glyma.07G265000, Glyma.07G269200, Glyma.07G273000, Glyma.08G006100, Glyma.08G031400, Glyma.08G038200, Glyma.08G041900, Glyma.08G043100, Glyma.08G055900, Glyma.08G063400, Glyma.08G068000, Glyma.08G071100, Glyma.08G073300, Glyma.08G074200, Glyma.08G079200, Glyma.08G079600, Glyma.08G087500, Glyma.08G087900, Glyma.08G089200, Glyma.08G096500, Glyma.08G101900,
Glyma.08G103400, Glyma.08G105400, Glyma.08G106400, Glyma.08G112600, Glyma.08G116900, Glyma.08G122300, Glyma.08G126900, Glyma.08G127400, Glyma.08G134700, Glyma.08G141800, Glyma.08G142700, Glyma.08G146100, Glyma.08G148200, Glyma.08G148900, Glyma.08G164000, Glyma.08G182500, Glyma.08G183500, Glyma.08G184800, Glyma.08G189600, Glyma.08G194000, Glyma.08G196700, Glyma.08G197000, Glyma.08G207400, Glyma.08G210100, Glyma.08G220700,
Glyma.08G224100, Glyma.08G227300, Glyma.08G242300, Glyma.08G247000, Glyma.08G249900, Glyma.08G250900, Glyma.08G251000, Glyma.08G253000, Glyma.08G257800, Glyma.08G261100, Glyma.08G266400, Glyma.08G270600, Glyma.08G274000, Glyma.08G279300, Glyma.08G293300, Glyma.08G302500, Glyma.08G309600, Glyma.08G311200, Glyma.08G318500, Glyma.08G341200, Glyma.08G341300, Glyma.08G341400, Glyma.08G349200, Glyma.08G350600, Glyma.08G361700,
Glyma.09G000500, Glyma.09G001700, Glyma.09G003000, Glyma.09G004100, Glyma.09G005200, Glyma.09G005500, Glyma.09G009300, Glyma.09G011300, Glyma.09G016900, Glyma.09G029100, Glyma.09G052600, Glyma.09G053400, Glyma.09G059600, Glyma.09G069400, Glyma.09G073000, Glyma.09G074600, Glyma.09G076100, Glyma.09G082600, Glyma.09G087100, Glyma.09G104900, Glyma.09G110200, Glyma.09G115100, Glyma.09G121200, Glyma.09G130000, Glyma.09G131800,
Glyma.09G136000, Glyma.09G144500, Glyma.09G145600, Glyma.09G155700, Glyma.09G157700, Glyma.09G165700, Glyma.09G166000, Glyma.09G168000, Glyma.09G196000, Glyma.09G199400, Glyma.09G205800, Glyma.09G206900, Glyma.09G207900, Glyma.09G214300, Glyma.09G215700, Glyma.09G218100, Glyma.09G218900, Glyma.09G229900, Glyma.09G234700, Glyma.09G242900, Glyma.09G247200, Glyma.09G248900, Glyma.09G255400, Glyma.09G260100, Glyma.09G270500,
Glyma.09G274000, Glyma.09G281400, Glyma.09G282000, Glyma.10G008100, Glyma.10G009200, Glyma.10G010500, Glyma.10G014700, Glyma.10G015500, Glyma.10G015800, Glyma.10G020000, Glyma.10G024500, Glyma.10G024800, Glyma.10G032600, Glyma.10G046300, Glyma.10G050400, Glyma.10G054400, Glyma.10G057600, Glyma.10G065800, Glyma.10G069400, Glyma.10G070500, Glyma.10G075100, Glyma.10G090000, Glyma.10G102400, Glyma.10G106100, Glyma.10G107000,
Glyma.10G109500, Glyma.10G109700, Glyma.10G110000, Glyma.10G124300, Glyma.10G124800, Glyma.10G133000, Glyma.10G133500, Glyma.10G144300, Glyma.10G149000, Glyma.10G151300, Glyma.10G153800, Glyma.10G154600, Glyma.10G154800, Glyma.10G155300, Glyma.10G157700, Glyma.10G157900, Glyma.10G163100, Glyma.10G170800, Glyma.10G171200, Glyma.10G174400, Glyma.10G175400, Glyma.10G178900, Glyma.10G184100, Glyma.10G186000, Glyma.10G188500,
Glyma.10G191900, Glyma.10G196700, Glyma.10G197600, Glyma.10G199800, Glyma.10G201000, Glyma.10G207100, Glyma.10G216900, Glyma.10G218000, Glyma.10G221700, Glyma.10G232600, Glyma.10G235500, Glyma.10G242100, Glyma.10G253000, Glyma.10G256800, Glyma.10G259600, Glyma.10G260400, Glyma.10G266700, Glyma.10G270000, Glyma.10G280300, Glyma.10G290800, Glyma.11G003300, Glyma.11G006100, Glyma.11G008600, Glyma.11G011500, Glyma.11G016300,
Glyma.11G017900, Glyma.11G018000, Glyma.11G018200, Glyma.11G022800, Glyma.11G027700, Glyma.11G029000, Glyma.11G035500, Glyma.11G035600, Glyma.11G038600, Glyma.11G043600, Glyma.11G043700, Glyma.11G044000, Glyma.11G045300, Glyma.11G054400, Glyma.11G063600, Glyma.11G075600, Glyma.11G077900, Glyma.11G079000, Glyma.11G085800, Glyma.11G092100, Glyma.11G097800, Glyma.11G103800, Glyma.11G110800, Glyma.11G118100, Glyma.11G121500,
Glyma.11G122700, Glyma.11G123200, Glyma.11G159000, Glyma.11G160100, Glyma.11G181500, Glyma.11G181900, Glyma.11G182400, Glyma.11G185700, Glyma.11G187100, Glyma.11G187300, Glyma.11G189000, Glyma.11G193100, Glyma.11G212600, Glyma.11G216800, Glyma.11G221300, Glyma.11G243600, Glyma.11G245200, Glyma.12G011300, Glyma.12G018200, Glyma.12G023800, Glyma.12G028400, Glyma.12G030300, Glyma.12G032900, Glyma.12G037100, Glyma.12G046600,
Glyma.12G050500, Glyma.12G051400, Glyma.12G060200, Glyma.12G063000, Glyma.12G067300, Glyma.12G073100, Glyma.12G073800, Glyma.12G077200, Glyma.12G086200, Glyma.12G091600, Glyma.12G096700, Glyma.12G098900, Glyma.12G100700, Glyma.12G102400, Glyma.12G116700, Glyma.12G128700, Glyma.12G130100, Glyma.12G135100, Glyma.12G136600, Glyma.12G138100, Glyma.12G139000, Glyma.12G147800, Glyma.12G162400, Glyma.12G164800, Glyma.12G165700,
Glyma.12G168100, Glyma.12G171700, Glyma.12G180100, Glyma.12G183600, Glyma.12G191700, Glyma.12G193800, Glyma.12G196100, Glyma.12G197100, Glyma.12G197400, Glyma.12G202100, Glyma.12G204000, Glyma.12G209100, Glyma.12G213400, Glyma.12G215300, Glyma.12G216200, Glyma.12G220600, Glyma.12G225900, Glyma.12G227600, Glyma.12G235800, Glyma.13G002200, Glyma.13G004300, Glyma.13G008800, Glyma.13G010600, Glyma.13G011300, Glyma.13G016100,
Glyma.13G016300, Glyma.13G017300, Glyma.13G021900, Glyma.13G022100, Glyma.13G024300, Glyma.13G027600, Glyma.13G032200, Glyma.13G043100, Glyma.13G050000, Glyma.13G050100, Glyma.13G064300, Glyma.13G074800, Glyma.13G078400, Glyma.13G081400, Glyma.13G088100, Glyma.13G106000, Glyma.13G120600, Glyma.13G122100, Glyma.13G128300, Glyma.13G132200, Glyma.13G133000, Glyma.13G133500, Glyma.13G137300, Glyma.13G137900, Glyma.13G152200,
Glyma.13G159300, Glyma.13G161100, Glyma.13G161900, Glyma.13G167600, Glyma.13G167900, Glyma.13G171300, Glyma.13G176600, Glyma.13G178400, Glyma.13G180200, Glyma.13G182500, Glyma.13G182600, Glyma.13G201300, Glyma.13G210100, Glyma.13G216700, Glyma.13G216800, Glyma.13G224600, Glyma.13G229900, Glyma.13G241800, Glyma.13G253300, Glyma.13G267500, Glyma.13G267800, Glyma.13G268500, Glyma.13G269200, Glyma.13G287700, Glyma.13G288300,
Glyma.13G300700, Glyma.13G305300, Glyma.13G306400, Glyma.13G308700, Glyma.13G310500, Glyma.13G311000, Glyma.13G315400, Glyma.13G315800, Glyma.13G317400, Glyma.13G327500, Glyma.13G332500, Glyma.13G337200, Glyma.13G339000, Glyma.13G343600, Glyma.13G355200, Glyma.13G356700, Glyma.13G360500, Glyma.13G364100, Glyma.13G367200, Glyma.13G369000, Glyma.13G369300, Glyma.13G371700, Glyma.13G372800, Glyma.14G008500, Glyma.14G009100,
Glyma.14G021000, Glyma.14G022700, Glyma.14G027000, Glyma.14G028100, Glyma.14G045400, Glyma.14G049200, Glyma.14G054400, Glyma.14G055900, Glyma.14G065500, Glyma.14G068500, Glyma.14G084300, Glyma.14G084500, Glyma.14G103500, Glyma.14G111500, Glyma.14G116400, Glyma.14G121100, Glyma.14G122800, Glyma.14G125100, Glyma.14G125700, Glyma.14G129400, Glyma.14G131900, Glyma.14G133000, Glyma.14G133800, Glyma.14G146200, Glyma.14G154400,
Glyma.14G156600, Glyma.14G157800, Glyma.14G171500, Glyma.14G173200, Glyma.14G184000, Glyma.14G185000, Glyma.14G186500, Glyma.14G191900, Glyma.14G193500, Glyma.14G208700, Glyma.14G214100, Glyma.15G004800, Glyma.15G007200, Glyma.15G008400, Glyma.15G008500, Glyma.15G010900, Glyma.15G013400, Glyma.15G019000, Glyma.15G028200, Glyma.15G031000, Glyma.15G044300, Glyma.15G044500, Glyma.15G049000, Glyma.15G053000, Glyma.15G057800,
Glyma.15G061400, Glyma.15G081800, Glyma.15G093400, Glyma.15G100100, Glyma.15G100700, Glyma.15G102700, Glyma.15G105100, Glyma.15G109400, Glyma.15G113200, Glyma.15G113800, Glyma.15G114000, Glyma.15G120900, Glyma.15G122500, Glyma.15G129100, Glyma.15G131200, Glyma.15G134900, Glyma.15G135300, Glyma.15G146900, Glyma.15G165300, Glyma.15G166500, Glyma.15G172600, Glyma.15G178900, Glyma.15G185900, Glyma.15G188200, Glyma.15G189800,
Glyma.15G201000, Glyma.15G202000, Glyma.15G203700, Glyma.15G213400, Glyma.15G220500, Glyma.15G230400, Glyma.15G240300, Glyma.15G241300, Glyma.15G253200, Glyma.15G269400, Glyma.15G273700, Glyma.15G276000, Glyma.15G276700, Glyma.16G007200, Glyma.16G007800, Glyma.16G012600, Glyma.16G019200, Glyma.16G027500, Glyma.16G034300, Glyma.16G039700, Glyma.16G045300, Glyma.16G046700, Glyma.16G050100, Glyma.16G051600, Glyma.16G056300,
Glyma.16G057600, Glyma.16G064200, Glyma.16G081100, Glyma.16G081900, Glyma.16G082200, Glyma.16G092400, Glyma.16G095700, Glyma.16G098100, Glyma.16G100900, Glyma.16G107900, Glyma.16G111100, Glyma.16G112700, Glyma.16G116700, Glyma.16G145300, Glyma.16G155200, Glyma.16G165600, Glyma.16G167100, Glyma.16G177300, Glyma.16G180800, Glyma.16G181800, Glyma.16G182100, Glyma.16G183900, Glyma.16G209500, Glyma.16G213300, Glyma.16G214400,
Glyma.16G217800, Glyma.17G002700, Glyma.17G006800, Glyma.17G010600, Glyma.17G013100, Glyma.17G023100, Glyma.17G034400, Glyma.17G040300, Glyma.17G041600, Glyma.17G052000, Glyma.17G058900, Glyma.17G085500, Glyma.17G088400, Glyma.17G089300, Glyma.17G089400, Glyma.17G089900, Glyma.17G095100, Glyma.17G099300, Glyma.17G101400, Glyma.17G103300, Glyma.17G104000, Glyma.17G106400, Glyma.17G109400, Glyma.17G110200, Glyma.17G110300,
Glyma.17G115200, Glyma.17G115500, Glyma.17G117100, Glyma.17G123300, Glyma.17G125800, Glyma.17G126400, Glyma.17G131800, Glyma.17G132000, Glyma.17G155000, Glyma.17G155900, Glyma.17G157000, Glyma.17G164600, Glyma.17G165200, Glyma.17G165800, Glyma.17G168400, Glyma.17G175800, Glyma.17G179900, Glyma.17G189000, Glyma.17G197000, Glyma.17G202300, Glyma.17G204200, Glyma.17G208500, Glyma.17G208600, Glyma.17G211300, Glyma.17G215400,
Glyma.17G218700, Glyma.17G219900, Glyma.17G222000, Glyma.17G222400, Glyma.17G240600, Glyma.17G245500, Glyma.17G248800, Glyma.17G252300, Glyma.17G253600, Glyma.17G258800, Glyma.18G000400, Glyma.18G007600, Glyma.18G026500, Glyma.18G038500, Glyma.18G039800, Glyma.18G050700, Glyma.18G061700, Glyma.18G069200, Glyma.18G078700, Glyma.18G079700, Glyma.18G080800, Glyma.18G081600, Glyma.18G085400, Glyma.18G097900, Glyma.18G103100,
Glyma.18G104400, Glyma.18G112600, Glyma.18G116200, Glyma.18G124600, Glyma.18G125700, Glyma.18G126700, Glyma.18G129900, Glyma.18G140000, Glyma.18G141200, Glyma.18G160200, Glyma.18G163500, Glyma.18G176500, Glyma.18G177100, Glyma.18G179600, Glyma.18G181500, Glyma.18G188800, Glyma.18G199300, Glyma.18G210100, Glyma.18G214700, Glyma.18G223000, Glyma.18G225200, Glyma.18G229700, Glyma.18G232400, Glyma.18G235900, Glyma.18G240600,
Glyma.18G243500, Glyma.18G245800, Glyma.18G250800, Glyma.18G252400, Glyma.18G265100, Glyma.18G271400, Glyma.18G271800, Glyma.18G272200, Glyma.18G276400, Glyma.18G278100, Glyma.18G278600, Glyma.18G279500, Glyma.18G285100, Glyma.18G286700, Glyma.18G293500, Glyma.19G005300, Glyma.19G006100, Glyma.19G011300, Glyma.19G015000, Glyma.19G015300, Glyma.19G018400, Glyma.19G039000, Glyma.19G050100, Glyma.19G053100, Glyma.19G054600,
Glyma.19G054700, Glyma.19G056700, Glyma.19G068800, Glyma.19G075400, Glyma.19G076400, Glyma.19G099800, Glyma.19G111800, Glyma.19G115100, Glyma.19G121600, Glyma.19G132200, Glyma.19G136100, Glyma.19G145200, Glyma.19G148600, Glyma.19G148900, Glyma.19G153600, Glyma.19G157400, Glyma.19G158600, Glyma.19G164100, Glyma.19G170400, Glyma.19G175100, Glyma.19G178700, Glyma.19G179200, Glyma.19G183800, Glyma.19G185200, Glyma.19G186300,
Glyma.19G192200, Glyma.19G193700, Glyma.19G199200, Glyma.19G200300, Glyma.19G202200, Glyma.19G213400, Glyma.19G215300, Glyma.19G220600, Glyma.19G221300, Glyma.19G224900, Glyma.19G237000, Glyma.19G242300, Glyma.19G244900, Glyma.19G251500, Glyma.19G254300, Glyma.19G259300, Glyma.20G002300, Glyma.20G004400, Glyma.20G004600, Glyma.20G014200, Glyma.20G021900, Glyma.20G022700, Glyma.20G031900, Glyma.20G033400, Glyma.20G046700,
Glyma.20G048400, Glyma.20G048500, Glyma.20G053100, Glyma.20G061800, Glyma.20G065400, Glyma.20G066800, Glyma.20G067300, Glyma.20G077200, Glyma.20G078300, Glyma.20G080600, Glyma.20G083800, Glyma.20G092000, Glyma.20G103200, Glyma.20G108800, Glyma.20G111300, Glyma.20G113400, Glyma.20G114300, Glyma.20G118600, Glyma.20G122900, Glyma.20G140400, Glyma.20G145100, Glyma.20G148800, Glyma.20G152000, Glyma.20G171500, Glyma.20G174400,
Glyma.20G193500, Glyma.20G203200, Glyma.20G204500, Glyma.20G205500, Glyma.20G208300, Glyma.20G208400, Glyma.20G211900, Glyma.20G219900, Glyma.20G233000, Glyma.20G234500, Glyma.20G236800, Glyma.20G237200, Glyma.20G248100, Glyma.U012800, Glyma.U017500, Glyma.U018300, Glyma.U036800, Glyma.U038100, Glyma.U040800

Regulon: Glyma.08G346300 targets
